Taurine and hypotaurine metabolism - Lacticaseibacillus styriensis
KEGG pathway lsb00430
Organism: Lacticaseibacillus styriensis (Prokaryotes > Bacteria > Bacilli > Lacticaseibacillus)
Derived from the reference map by orthology, which does not show that the pathway is active here.
Only part of this genome's gene assignments is listed here.
Class: Metabolism > Metabolism of other amino acids

[Reactions]
* Acetyl-CoA <=> Acetyl phosphate. Acetyl-CoA + Orthophosphate <=> CoA + Acetyl phosphate (R00230, EC 2.3.1.8). Catalysed by phosphate acetyltransferase: pta (LACSTY_000940).
* L-Alanine <=> Pyruvate. L-Alanine + NAD+ + H2O <=> Pyruvate + Ammonia + NADH + H+ (R00396, EC 1.4.1.1). Catalysed by alanine dehydrogenase: ald (LACSTY_002077).

[Modules complete in this genome]
* Phosphate acetyltransferase-acetate kinase pathway, acetyl-CoA => acetate (M00579)
